# Ubiquinone biosynthesis (PW433715)

Organism: Escherichia coli str. K-12 substr. MG1655
Category: Metabolic

## Summary
Ubiquinone (coenzyme Q) biosynthesis in bacteria is a vital metabolic pathway responsible for producing ubiquinone, a lipid-soluble molecule that plays a central role in the electron transport chain (ETC) and cellular respiration. The process begins with the precursor 4-hydroxybenzoate (4-HB), which is derived from tyrosine or chorismate. Through a series of enzymatic reactions, a polyprenyl side chain is attached to 4-HB by 4-hydroxybenzoate polyprenyltransferase to form 4-hydroxy-3-polyprenylbenzoate, which is subsequently modified by hydroxylation, methylation, and decarboxylation steps. These modifications involve key enzymes such as monooxygenases and methyltransferases, leading to the production of ubiquinone. The length of the polyprenyl side chain varies among species and is determined by specific polyprenyl synthases. Ubiquinone acts as a mobile electron carrier within the bacterial membrane, shuttling electrons between complexes in the ETC and contributing to the generation of a proton gradient used for ATP synthesis. This pathway is essential for energy metabolism in aerobic bacteria, and disruptions can severely impair cellular respiration. Furthermore, ubiquinone also functions as an antioxidant, protecting bacterial cells from oxidative damage, underscoring its dual importance in bioenergetics and stress defense.

## Proteins
Chorismate--pyruvate lyase (ubiC, P26602); 4-hydroxybenzoate octaprenyltransferase (ubiA, P0AGK1); 3-octaprenyl-4-hydroxybenzoate carboxy-lyase (ubiX, P0AG03); 2-octaprenylphenol hydroxylase (ubiI, P25535); 3-demethylubiquinone-9 3-methyltransferase (ubiG, P17993); 2-octaprenyl-6-methoxyphenol hydroxylase (ubiH, P25534); Ubiquinone/menaquinone biosynthesis C-methyltransferase UbiE; Ubiquinone biosynthesis O-methyltransferase

## Genes in the diagram
ubiE, ubiF

## Compounds and other labels in the diagram
3-(all-trans-heptaprenyl)benzene-1,2-diol; 3-octaprenyl-4-hydroxybenzoate carboxy-lyase; 4-Hydroxybenzoic acid; Acceptor; Carbon dioxide; Chorismate; diphosphate; Diphosphoric acid; Hydrogen Ion; Magnesium; NADP; NADPH; Oxygen; Protein; Pyruvic acid; Reduced acceptor; S-Adenosylhomocysteine; S-Adenosylmethionine; Water

## Reactions among these elements
1. Chorismate => Pyruvic acid + 4-Hydroxybenzoic acid; enzyme: chorismate lyase (ubiC)